EMBL GEMs Microbacterium yannicii PS01: Nucleotide Salvage Pathway
Organism: Microbacterium yannicii PS01
101 reactions and 53 genes.
The model file names no subsystems; reactions are grouped by the subsystem or pathway that their identifiers have in BiGG, VMH, KEGG or MetaCyc, so a group may be only a fragment of its pathway.

- AMP + ATP <=> 2 ADP in the cytosol. Adenylate kinase (EC 2.7.4.3), encoded by WP_019181710.1.
- AMP + GTP <=> ADP + GDP in the cytosol. Adentylate kinase (GTP) (EC 2.7.4.4), encoded by WP_019181710.1.
- ATP => CAMP + Diphosphate in the cytosol. Adenylate cyclase (EC 4.6.1.1), encoded by WP_019180067.1.
- CAMP + H2O => AMP + H+ in the cytosol. 3',5'-cyclic-nucleotide phosphodiesterase (EC 3.1.4.53), encoded by WP_019181799.1 or WP_019182280.1.
- 2 ATP + H+ => P1,P4-Bis(5'-adenosyl) tetraphosphate + Diphosphate in the cytosol. Ap4A synthetase (EC 2.7.7), encoded by WP_019181905.1.
- P1,P4-Bis(5'-adenosyl) tetraphosphate + H2O => 2 ADP + 2 H+ in the cytosol. Ap4A hydrolase (EC 3.6.1.41), encoded by WP_083866191.1.
- ATP + H+ + H2O => ITP + Ammonium in the cytosol. ATP amine hydrolysis (spontaneous) (EC 3.5.4.18), spontaneous (no gene).
- AMP + ITP <=> ADP + IDP in the cytosol. Adentylate kinase (ITP), encoded by WP_019181710.1.
- H2O + ITP => H+ + IDP + Phosphate in the cytosol. Nucleoside-triphosphatase (ITP) (EC 3.6.1.5), encoded by WP_019182236.1.
- H2O + ITP => H+ + IMP + Diphosphate in the cytosol. Nucleoside triphosphate pyrophosphorylase (itp) (EC 3.6.1.8), encoded by WP_019179838.1 or WP_019181839.1.
- H2O + IMP => Inosine + Phosphate in the cytosol. 5'-nucleotidase (IMP) (EC 3.1.3.5), encoded by WP_019180605.1.
- Inosine + Phosphate <=> Hypoxanthine + Alpha-D-Ribose 1-phosphate in the cytosol. Purine-nucleoside phosphorylase (Inosine) (EC 2.4.2.15), encoded by WP_019179465.1.
- Hypoxanthine + 5-Phospho-alpha-D-ribose 1-diphosphate => IMP + Diphosphate in the cytosol. Hypoxanthine phosphoribosyltransferase (Hypoxanthine) (EC 2.4.2.8), encoded by WP_019181894.1.
- Deoxyinosine + Phosphate <=> 2-Deoxy-D-ribose 1-phosphate + Hypoxanthine in the cytosol. Purine-nucleoside phosphorylase (Deoxyinosine) (EC 2.4.2.4), encoded by WP_019179465.1.
- Deoxyadenosine + Phosphate <=> 2-Deoxy-D-ribose 1-phosphate + Adenine in the cytosol. Purine-nucleoside phosphorylase (Deoxyadenosine) (EC 2.4.2.1), encoded by WP_019179465.1.
- Deoxyguanosine + Phosphate <=> 2-Deoxy-D-ribose 1-phosphate + Guanine in the cytosol. Purine-nucleoside phosphorylase (Deoxyguanosine) (EC 2.4.2.4), encoded by WP_019179465.1.
- Phosphate + Thymidine <=> 2-Deoxy-D-ribose 1-phosphate + Thymine in the cytosol. Thymidine phosphorylase (EC 2.4.2.4), encoded by WP_019179443.1.
- Guanine + 5-Phospho-alpha-D-ribose 1-diphosphate => GMP + Diphosphate in the cytosol. Guanine phosphoribosyltransferase (EC 2.4.2.8), encoded by WP_019181490.1 or WP_019181894.1.
- ATP + GMP <=> ADP + GDP in the cytosol. Guanylate kinase (GMP:ATP) (EC 2.7.4.8), encoded by WP_051008113.1.
- GMP + H2O => Guanosine + Phosphate in the cytosol. 5'-nucleotidase (GMP) (EC 3.1.3.5), encoded by WP_019180605.1.
- Guanosine + Phosphate <=> Guanine + Alpha-D-Ribose 1-phosphate in the cytosol. Purine-nucleoside phosphorylase (Guanosine) (EC 2.4.2.15), encoded by WP_019179465.1.
- Adenosine + Phosphate <=> Adenine + Alpha-D-Ribose 1-phosphate in the cytosol. Purine-nucleoside phosphorylase (Adenosine) (EC 2.4.2.1), encoded by WP_019179465.1.
- Adenine + 5-Phospho-alpha-D-ribose 1-diphosphate => AMP + Diphosphate in the cytosol. Adenine phosphoribosyltransferase (EC 2.4.2.8), encoded by WP_019181490.1.
- Phosphate + Xanthosine <=> Alpha-D-Ribose 1-phosphate + Xanthine in the cytosol. Purine-nucleoside phosphorylase (Xanthosine) (EC 2.4.2.1), encoded by WP_019179465.1.
- Cytosine + H+ + H2O => Ammonium + Uracil in the cytosol. Cytosine deaminase (EC 3.5.4.1), encoded by WP_019180309.1 or WP_026059903.1.
- H+ + NADH + O2 + Uracil => NAD+ + Ureidoacrylate peracid in the cytosol. Pyrimidine oxygenase, encoded by WP_019181106.1 and WP_019182089.1.
- H2O + Ureidoacrylate peracid => Carbamate + H+ + Peroxyaminoacrylate in the cytosol. Peroxyureidoacrylate hydrolase (EC 3.5.1.110), encoded by WP_019179778.1.
- Carbamate + 2 H+ => CO2 + Ammonium in the cytosol. Carbamate deaminase (EC 4.2.1.104), spontaneous (no gene).
- NADH + Peroxyaminoacrylate => 3-Aminoacrylate + H2O + NAD+ in the cytosol. Peroxyaminoacrylate reductase, no gene assigned.
- 3-Aminoacrylate + H+ + H2O => Malonate semialdehyde + Ammonium in the cytosol. 3-aminoacrylate hydrolase (EC 3.5.1.-), encoded by WP_083866230.1.
- 5-Phospho-alpha-D-ribose 1-diphosphate + Uracil => Diphosphate + UMP in the cytosol. Uracil phosphoribosyltransferase (EC 2.4.2.9), encoded by WP_019180681.1 or WP_019182092.1.
- H2O + UMP => Phosphate + Uridine in the cytosol. 5'-nucleotidase (UMP) (EC 3.1.3.5), encoded by WP_019180605.1.
- ATP + UMP <=> ADP + UDP in the cytosol. UMP kinase (EC 2.7.4.4), encoded by WP_019179129.1 or WP_019179725.1 or WP_083866245.1.
- ATP + CMP <=> ADP + CDP in the cytosol. Cytidylate kinase (CMP) (EC 2.7.4.25), encoded by WP_019179725.1 or WP_083866245.1.
- ATP + CDP <=> ADP + CTP in the cytosol. Nucleoside-diphosphate kinase (ATP:CDP) (EC 2.7.4.6), encoded by WP_019179060.1.
- CTP + H2O => CDP + H+ + Phosphate in the cytosol. Nucleoside-triphosphatase (CTP) (EC 3.6.1.5), encoded by WP_019182236.1.
- CDP + Reduced thioredoxin => DCDP + H2O + Oxidized thioredoxin in the cytosol. Ribonucleoside-diphosphate reductase (CDP) (EC 1.17.4.1), encoded by WP_019179120.1 or WP_019181667.1 or (WP_019181045.1 and WP_040569298.1).
- ATP + DCMP <=> ADP + DCDP in the cytosol. Cytidylate kinase (dCMP) (EC 2.7.4.25), encoded by WP_083866245.1.
- ATP + DCDP <=> ADP + DCTP in the cytosol. Nucleoside-diphosphate kinase (ATP:dCDP) (EC 2.7.4.6), encoded by WP_019179060.1.
- DCTP + H+ + H2O => DUTP + Ammonium in the cytosol. DCTP deaminase (EC 3.5.4.13), encoded by WP_019180435.1.
- DUTP + H2O => DUMP + H+ + Diphosphate in the cytosol. DUTP diphosphatase (EC 3.6.1.23), encoded by WP_019180631.1 or WP_026059849.1.
- DUMP + H2O => Deoxyuridine + Phosphate in the cytosol. 5'-nucleotidase (dUMP) (EC 3.1.3.89), encoded by WP_019180605.1.
- ATP + Deoxyuridine => ADP + DUMP + H+ in the cytosol. Deoxyuridine kinase (ATP:Deoxyuridine) (EC 2.7.1.21), encoded by WP_019181604.1.
- DUMP + 5,10-Methylenetetrahydrofolate => 7,8-Dihydrofolate + DTMP in the cytosol. Thymidylate synthase (EC 2.1.1.45), encoded by WP_019180573.1 or WP_019182223.1.
- ATP + DTMP <=> ADP + DTDP in the cytosol. DTMP kinase (EC 2.7.4.9), encoded by WP_019181622.1.
- ATP + DTDP <=> ADP + DTTP in the cytosol. Nucleoside-diphosphate kinase (ATP:dTDP) (EC 2.7.4.6), encoded by WP_019179060.1.
- DTTP + H2O => DTMP + H+ + Diphosphate in the cytosol. Nucleoside triphosphate pyrophosphorylase (dttp) (EC 3.6.1.19), encoded by WP_019181839.1 or WP_026059849.1.
- DTMP + H2O => Phosphate + Thymidine in the cytosol. 5'-nucleotidase (dTMP) (EC 3.1.3.89), encoded by WP_019180605.1.
- ATP + Thymidine => ADP + DTMP + H+ in the cytosol. Thymidine kinase (ATP:thymidine) (EC 2.7.1.21), encoded by WP_019181604.1.
- ATP + DUMP <=> ADP + DUDP in the cytosol. Uridylate kinase (dUMP) (EC 2.7.4.9), encoded by WP_019181622.1.
- ATP + DUDP <=> ADP + DUTP in the cytosol. Nucleoside-diphosphate kinase (ATP:dUDP) (EC 2.7.4.6), encoded by WP_019179060.1.
- DCTP + H2O => DCMP + H+ + Diphosphate in the cytosol. Nucleoside triphosphate pyrophosphorylase (dctp) (EC 3.6.1.65), encoded by WP_019179683.1 or WP_019180195.1 or WP_019181839.1 or WP_026059849.1.
- DCMP + H2O => Deoxycytidine + Phosphate in the cytosol. 5'-nucleotidase (dCMP) (EC 3.1.3.89), encoded by WP_019180605.1.
- CTP + H2O => CMP + H+ + Diphosphate in the cytosol. Nucleoside triphosphate pyrophosphorylase (ctp) (EC 3.6.1.8), encoded by WP_019179683.1 or WP_019180195.1 or WP_019181839.1.
- CTP + Flavodoxin (reduced) - obsolete => DCTP + H2O + Flavodoxin (oxidized) - obsolete in the cytosol. Ribonucleoside-triphosphate reductase (CTP) (flavodoxin), no gene assigned.
- 2 GTP => 2 Diphosphate + Cyclic diguanosine monophosphate in the cytosol. Diguanylate cyclase, encoded by WP_019180206.1 or WP_019180511.1 or WP_019180855.1 or WP_019181799.1 or WP_019182136.1 or WP_019182137.1 or WP_083866257.1.
- GTP + 2 H2O => GMP + 2 H+ + 2 Phosphate in the cytosol. GTP diphosphohydrolase (EC 3.6.1.5), encoded by WP_019180662.1.
- GTP + H+ + H2O => Ammonium + XTP in the cytosol. GTP amine hydrolysis (spontaneous), spontaneous (no gene).
- H2O + XTP => H+ + Diphosphate + Xanthosine 5'-phosphate in the cytosol. Nucleoside triphosphate pyrophosphorylase (xtp) (EC 3.6.1.66), encoded by WP_019179838.1.
- H2O + Xanthosine 5'-phosphate => Phosphate + Xanthosine in the cytosol. 5'-nucleotidase (XMP) (EC 3.1.3.5), encoded by WP_019180605.1.
- GTP => 3',5'-Cyclic GMP + Diphosphate in the cytosol. Guanylate cyclase (EC 4.6.1.2), encoded by WP_019180067.1.
- 3',5'-Cyclic GMP + H2O => GMP + H+ in the cytosol. 3',5'-cyclic-nucleotide phosphodiesterase (EC 3.1.4.35), encoded by WP_019181799.1 or WP_019182280.1.
- H2O + 5-Phosphoguanylyl(3->5)guanosine => 2 GMP + H+ in the cytosol. Linear diguanylate phosphodiesterase, no gene assigned.
- ATP + GDP <=> ADP + GTP in the cytosol. Nucleoside-diphosphate kinase (ATP:GDP) (EC 2.7.4.6), encoded by WP_019179060.1.
- ATP + UDP <=> ADP + UTP in the cytosol. Nucleoside-diphosphate kinase (ATP:UDP) (EC 2.7.4.6), encoded by WP_019179060.1.
- H2O + UTP => H+ + Diphosphate + UMP in the cytosol. Nucleoside triphosphate pyrophosphorylase (utp) (EC 3.6.1.8), encoded by WP_019181839.1.
- ATP + H+ + Nicotinate D-ribonucleotide <=> Deamino-NAD+ + Diphosphate in the cytosol. Nicotinate-nucleotide adenylyltransferase (EC 2.7.7.18), encoded by WP_019179049.1.
- H2O + Xanthosine 5'-phosphate => Phosphate + Xanthosine in the periplasm. 5'-nucleotidase (XMP) (EC 3.1.3.5), encoded by WP_019179308.1.
- H2O + IMP => Inosine + Phosphate in the periplasm. 5'-nucleotidase (IMP) (EC 3.1.3.5), encoded by WP_019179308.1.
- H2O + UMP => Phosphate + Uridine in the periplasm. 5'-nucleotidase (UMP) (EC 3.1.3.5), encoded by WP_019179308.1.
- DCMP + H2O => Deoxycytidine + Phosphate in the periplasm. 5'-nucleotidase (dCMP) (EC 3.1.3.89), encoded by WP_019179308.1.
- CMP + H2O => Cytidine + Phosphate in the cytosol. 5'-nucleotidase (CMP) (EC 3.1.3.91), encoded by WP_019180605.1.
- Cytidine + H+ + H2O => Ammonium + Uridine in the cytosol. Cytidine deaminase (EC 3.5.4.5), encoded by WP_026059512.1.
- CMP + H2O => Cytidine + Phosphate in the periplasm. 5'-nucleotidase (CMP) (EC 3.1.3.91), encoded by WP_019179308.1.
- DTMP + H2O => Phosphate + Thymidine in the periplasm. 5'-nucleotidase (dTMP) (EC 3.1.3.89), encoded by WP_019179308.1.
- DAMP + H2O => Deoxyadenosine + Phosphate in the periplasm. 5'-nucleotidase (dAMP) (EC 3.1.3.89), encoded by WP_019179308.1.
- AMP + H2O => Adenosine + Phosphate in the cytosol. 5'-nucleotidase (AMP) (EC 3.1.3.5), encoded by WP_019180605.1.
- Adenosine + H+ + H2O => Inosine + Ammonium in the cytosol. Adenosine deaminase (EC 3.5.4.4), encoded by WP_019179444.1.
- Adenosine + ATP => ADP + AMP + H+ in the cytosol. Adenosine kinase (EC 2.7.1.74), no gene assigned.
- AMP + H2O => Adenosine + Phosphate in the periplasm. 5'-nucleotidase (AMP) (EC 3.1.3.5), encoded by WP_019179308.1.
- DGMP + H2O => Deoxyguanosine + Phosphate in the periplasm. 5'-nucleotidase (dGMP) (EC 3.1.3.89), encoded by WP_019179308.1.
- GMP + H2O => Guanosine + Phosphate in the periplasm. 5'-nucleotidase (GMP) (EC 3.1.3.5), encoded by WP_019179308.1.
- GTP + H2O => GDP + H+ + Phosphate in the cytosol. Nucleoside-triphosphatase (GTP) (EC 3.6.5.6), encoded by WP_019182236.1.
- GTP + H2O => GMP + H+ + Diphosphate in the cytosol. Nucleoside triphosphate pyrophosphorylase (gtp) (EC 3.6.1.8), encoded by WP_019181839.1.
- ATP + H2O => AMP + H+ + Diphosphate in the cytosol. Nucleoside triphosphate pyrophosphorylase (atp) (EC 3.6.1.8), encoded by WP_019181839.1.
- GTP + H2O => Guanosine + Inorganic triphosphate in the cytosol. Nucleoside triphosphate tripolyhydrolase, encoded by WP_051008027.1.
- ADP + Reduced thioredoxin => DADP + H2O + Oxidized thioredoxin in the cytosol. Ribonucleoside-diphosphate reductase (ADP) (EC 1.17.4.1), encoded by WP_019179120.1 or WP_019181667.1.
- ATP + DAMP <=> ADP + DADP in the cytosol. Deoxyadenylate kinase (EC 2.7.4.3), encoded by WP_019181663.1.
- ATP + DADP <=> ADP + DATP in the cytosol. Nucleoside-diphosphate kinase (ATP:dADP) (EC 2.7.4.6), encoded by WP_019179060.1.
- DATP + H+ + H2O => DITP + Ammonium in the cytosol. DATP amine hydrolysis (spontaneous), spontaneous (no gene).
- DITP + H2O => DIMP + H+ + Diphosphate in the cytosol. Nucleoside triphosphate pyrophosphorylase (ditp) (EC 3.6.1.66), encoded by WP_019179838.1 or WP_019181839.1.
- DIMP + H2O => Deoxyinosine + Phosphate in the cytosol. 5'-nucleotidase (dIMP), encoded by WP_019180605.1.
- DATP + H2O => DAMP + H+ + Diphosphate in the cytosol. Nucleoside triphosphate pyrophosphorylase (datp) (EC 3.6.1.19), encoded by WP_019181839.1.
- DAMP + H2O => Deoxyadenosine + Phosphate in the cytosol. 5'-nucleotidase (dAMP) (EC 3.1.3.89), encoded by WP_019180605.1.
- GDP + Reduced thioredoxin => DGDP + H2O + Oxidized thioredoxin in the cytosol. Ribonucleoside-diphosphate reductase (GDP) (EC 1.17.4.1), encoded by WP_019179120.1 or WP_019181667.1 or (WP_019181045.1 and WP_040569298.1).
- ATP + DGMP <=> ADP + DGDP in the cytosol. Deoxyguanylate kinase (dGMP:ATP) (EC 2.7.4.8), encoded by WP_051008113.1.
- ATP + DGDP <=> ADP + DGTP in the cytosol. Nucleoside-diphosphate kinase (ATP:dGDP) (EC 2.7.4.6), encoded by WP_019179060.1.
- DGTP + H2O => DGMP + H+ + Diphosphate in the cytosol. Nucleoside triphosphate pyrophosphorylase (dgtp) (EC 3.6.1.19), encoded by WP_019181839.1.
- DGMP + H2O => Deoxyguanosine + Phosphate in the cytosol. 5'-nucleotidase (dGMP) (EC 3.1.3.89), encoded by WP_019180605.1.
- DGTP + H2O => Deoxyguanosine + Inorganic triphosphate in the cytosol. Nucleoside triphosphate tripolyhydrolase (EC 3.1.5.1), encoded by WP_051008027.1.
- Reduced thioredoxin + UDP => DUDP + H2O + Oxidized thioredoxin in the cytosol. Ribonucleoside-diphosphate reductase (UDP) (EC 1.17.4.1), encoded by WP_019179120.1 or WP_019181667.1.